Organism: Corynebacterium variabile. Proteins placed by automatic annotation (unreviewed entries).

Member: tRNA-guanosine(34) preQ1 transglycosylase (EC 2.4.2.29). Genes: tgt (CVAR292_00394, A0A0X2NJY7)
  7-aminomethyl-7-carbaguanine + guanosine(34) in tRNA = 7-aminomethyl-7-carbaguanosine(34) in tRNA + guanine [RHEA:24104]

Pathway: tRNA-queuosine biosynthesis (trna modification) in Corynebacterium variabile.
